Pathway: Quorum sensing - Desulfitobacterium dehalogenans
KEGG pathway ddh02024
Organism: Desulfitobacterium dehalogenans (Prokaryotes > Bacteria > Clostridia > Desulfitobacterium)
Derived from the reference map by orthology, which does not show that the pathway is active here.
Class: Cellular Processes > Cellular community - prokaryotes

Interactions and regulation (reference wiring, genes placed by orthology)
- Key: -> activation, -| inhibition, => induced expression, =| repressed expression, --- binding, -+- dissociation, ..> indirect effect, -/- lost interaction, ... state change.
- Desde_4153 [spo0F] -> Desde_2489 [spo0A]/Desde_2912 [spo0A] (phosphorylation)

Genes
- Desde_2190: RNA-binding protein Hfq [K03666]
- Desde_3749: anthranilate/para-aminobenzoate synthase component I [K01657; EC 4.1.3.27]
- Desde_3750: anthranilate synthase, component II [K01658; EC 4.1.3.27]
- Desde_2007: 3-deoxy-D-arabinoheptulosonate-7-phosphate synthase [K01626; EC 2.5.1.54]
- Desde_3961: response regulator with CheY-like receiver domain and winged-helix DNA-binding domain [K07667]
- Desde_3438: amino acid/amide ABC transporter substrate-binding protein, HAAT family [K01999]
- Desde_4223: amino acid/amide ABC transporter substrate-binding protein, HAAT family [K01999]
- Desde_3437: amino acid/amide ABC transporter membrane protein 1, HAAT family [K01997]
- Desde_4222: amino acid/amide ABC transporter membrane protein 1, HAAT family [K01997]
- Desde_3436: amino acid/amide ABC transporter membrane protein 2, HAAT family [K01998]
- Desde_4221: amino acid/amide ABC transporter membrane protein 2, HAAT family [K01998]
- Desde_3435: amino acid/amide ABC transporter ATP-binding protein 1, HAAT family [K01995]
- Desde_4220: amino acid/amide ABC transporter ATP-binding protein 1, HAAT family [K01995]
- Desde_3434: amino acid/amide ABC transporter ATP-binding protein 2, HAAT family [K01996]
- Desde_4219: amino acid/amide ABC transporter ATP-binding protein 2, HAAT family [K01996]
- Desde_0784: Zn-dependent hydrolase, glyoxylase [K13075; EC 3.1.1.81]
- Desde_1583: hypothetical protein [K20276]
- Desde_1771: acyl-CoA synthetase (AMP-forming)/AMP-acid ligase II [K01897; EC 6.2.1.3]
- Desde_2891: acyl-CoA synthetase (AMP-forming)/AMP-acid ligase II [K01897; EC 6.2.1.3]
- Desde_3053: acyl-CoA synthetase (AMP-forming)/AMP-acid ligase II [K01897; EC 6.2.1.3]
- Desde_0319: cAMP-binding protein [K10914]
- Desde_0801: cAMP-binding protein [K10914]
- Desde_2540: cAMP-binding protein [K10914]
- Desde_2614: cAMP-binding protein [K10914]
- Desde_3698: cAMP-binding protein [K10914]
- Desde_2262: diaminohydroxyphosphoribosylaminopyrimidine deaminase [K11752; EC 3.5.4.26, 1.1.1.193]
- Desde_1497: hypothetical protein [K09936]
- Desde_2400: hypothetical protein [K09936]
- Desde_2507: hypothetical protein [K09936]
- Desde_0792: protein possibly involved in post-translational modification of quorum-sensing peptides [K07813]
- Desde_2483: ABC-type oligopeptide transport system, periplasmic component [K15580]
- Desde_2487: ABC-type dipeptide/oligopeptide/nickel transport system, permease component [K15581]
- Desde_2486: ABC-type dipeptide/oligopeptide/nickel transport system, permease component [K15582]
- Desde_2485: oligopeptide/dipeptide ABC transporter, ATP-binding protein [K15583]
- Desde_2484: oligopeptide/dipeptide ABC transporter, ATP-binding protein [K10823]
- Desde_0200: ABC-type dipeptide transport system, periplasmic component [K02035]
- Desde_0455: ABC-type dipeptide transport system, periplasmic component [K02035]
- Desde_1198: ABC-type dipeptide transport system, periplasmic component [K02035]
- Desde_0201: ABC-type dipeptide/oligopeptide/nickel transport system, permease component [K02033]
- Desde_0456: ABC-type dipeptide/oligopeptide/nickel transport system, permease component [K02033]
- Desde_1199: ABC-type dipeptide/oligopeptide/nickel transport system, permease component [K02033]
- Desde_0202: ABC-type dipeptide/oligopeptide/nickel transport system, permease component [K02034]
- Desde_0457: ABC-type dipeptide/oligopeptide/nickel transport system, permease component [K02034]
- Desde_1200: ABC-type dipeptide/oligopeptide/nickel transport system, permease component [K02034]
- Desde_0203: ABC-type dipeptide/oligopeptide/nickel transport system, ATPase component [K02031]
- Desde_0458: oligopeptide/dipeptide ABC transporter, ATP-binding protein [K02031]
- Desde_1201: oligopeptide/dipeptide ABC transporter, ATP-binding protein [K02031]
- Desde_0459: oligopeptide/dipeptide ABC transporter, ATP-binding protein [K02032]
- Desde_1202: ABC-type dipeptide/oligopeptide/nickel transport system, ATPase component [K02032]
- Desde_4252: preprotein translocase subunit YidC [K03217]
- Desde_0085: geranylgeranyl pyrophosphate synthase [K02251]
- Desde_2646: geranylgeranyl pyrophosphate synthase [K02251]
- Desde_0086: signal transduction histidine kinase [K07680; EC 2.7.13.3]
- Desde_0409: preprotein translocase, SecE subunit [K03073]
- Desde_4029: protein translocase, SecG subunit [K03075]
- Desde_0444: protein translocase subunit secY/sec61 alpha [K03076]
- Desde_3037: protein translocase subunit yajC [K03210]
- Desde_4059: protein translocase subunit secA [K03070; EC 7.4.2.8]
- Desde_3252: signal recognition particle-docking protein FtsY [K03110]
- Desde_3246: signal recognition particle subunit FFH/SRP54 (srp54) [K03106; EC 3.6.5.4]
- Desde_4153: response regulator with CheY-like receiver, AAA-type ATPase, and DNA-binding domains [K02490]
- Desde_2489: sporulation transcription factor Spo0A [K07699]
- Desde_2912: response regulator receiver protein [K07699]
